One subsystem of KBase model GCF_000008645.1, a genome-scale metabolic model of Methanothermobacter thermautotrophicus str. Delta H: 10 reactions.
The model file names no subsystems; reactions are grouped by the subsystem or pathway that their identifiers have in BiGG, VMH, KEGG or MetaCyc, so a group may be only a fragment of its pathway.

- ATP + heptosyl-heptosyl-kdo2-lipidA → ADP + 4 H+ + phospho-heptosyl-heptosyl-kdo2-lipidA in the cytosol. LPS heptose kinase I (LPS core synthesis), no gene assigned.
- ADP-L-glycero-D-manno-heptose + phospho-heptosyl-heptosyl-kdo2-lipidA → ADP + heptosyl-phospho-heptosyl-heptosyl-kdo2-lipidA in the cytosol. heptosyltransferase III (LPS core synthesis), no gene assigned.
- ATP + heptosyl-phospho-heptosyl-heptosyl-kdo2-lipidA → ADP + H+ + phospho-heptosyl-phospho-heptosyl-heptosyl-kdo2-lipidA in the cytosol. LPS heptose kinase II (LPS core synthesis), no gene assigned.
- CMP-KDO + phospho-heptosyl-phospho-heptosyl-heptosyl-kdo2-lipidA → CMP + H+ + kdo-phospho-heptosyl-phospho-heptosyl-heptosyl-kdo2-lipidA in the cytosol. 3-deoxy-D-manno-octulosonic acid transferase III (LPS core biosynthesis), no gene assigned.
- 4 H+ + dTDP-rhamnose + kdo-phospho-heptosyl-phospho-heptosyl-heptosyl-kdo2-lipidA → dTDP + inner core oligosaccharide lipid A in the cytosol. rhamnosyltransferase I (LPS core biosynthesis), no gene assigned.
- UDP-glucose + inner core oligosaccharide lipid A → UDP + 4 H+ + glucosyl-inner core oligosaccharide lipid A in the cytosol. glucosyltransferase I (LPS core synthesis), no gene assigned.
- UDP-glucose + glucosyl-inner core oligosaccharide lipid A → UDP + galactosyl-glucosyl-inner core oligosaccharide lipid A in the cytosol. galactosyltransferase I (LPS core synthesis), no gene assigned.
- UDP-glucose + galactosyl-glucosyl-inner core oligosaccharide lipid A → UDP + glucosyl-galactosyl-glucosyl-inner core oligosaccharide lipid A in the cytosol. glucosyltransferase II (LPS core synthesis), no gene assigned.
- UDP-glucose + glucosyl-galactosyl-glucosyl-inner core oligosaccharide lipid A → UDP + glucosyl-glucosyl-galactosyl-glucosyl-inner core oligosaccharide lipid A in the cytosol. glucosyltransferase III (LPS core synthesis), no gene assigned.
- ADP-L-glycero-D-manno-heptose + glucosyl-glucosyl-galactosyl-glucosyl-inner core oligosaccharide lipid A → ADP + core oligosaccharide lipid A in the cytosol. heptosyltransferase IV (LPS core synthesis), no gene assigned.

Subsystem: Lipopolysaccharide Biosynthesis / Recycling